Cell division > DNA replication > preinitiation > origin recognition complex > component ORC5
Beta vulgaris subsp. vulgaris, MapMan bin assignment (MapMan store resource 534)

Identifier: 13.1.1.1.5
Parent bin: Cell division > DNA replication > preinitiation > origin recognition complex

Genes assigned to this bin (1):
- bv1_004470_uddn
